Organism: Thermosynechococcus sichuanensis E542. Proteins placed by automatic annotation (unreviewed entries).

Sub-pathway: GMP from XMP (L-Gln route)
Step 1 of 1: GMP synthase (glutamine-hydrolyzing) (EC 6.3.5.2). Genes: guaA (D3A95_12440, A0A7D6J439)
  XMP + L-glutamine + ATP + H2O = GMP + L-glutamate + AMP + diphosphate + 2 H(+) [RHEA:11680]

Pathway: GMP biosynthesis (purine metabolism) in Thermosynechococcus sichuanensis E542.
